One subsystem of EMBL GEMs Paenibacillus naphthalenovorans 32O Y, a genome-scale metabolic model of Paenibacillus naphthalenovorans 32O Y: 14 reactions and 7 genes.
The model file names no subsystems; reactions are grouped by the subsystem or pathway that their identifiers have in BiGG, VMH, KEGG or MetaCyc, so a group may be only a fragment of its pathway.

- NAD+ + 3-Hydroxypimelyl-CoA <=> H+ + NADH + 3-Oxopimeloyl-CoA in the cytosol. 3-hydroxypimeloyl-CoA dehydrogenase (EC 1.1.1.35), encoded by WP_054817205.1 or WP_062408808.1.
- CoA + 3-Oxopimeloyl-CoA <=> Acetyl-CoA + 5 H+ + Glutaryl-CoA in the cytosol. Oxopimelylcoa:glutarylcoa acyltransferase (EC 2.3.1.16), encoded by WP_062409560.1.
- CoA + 4 H+ + O-Succinylbenzoyl-CoA <=> Succinyl-CoA + Benzoyl-CoA in the cytosol. Benzoylsuccinyl-CoA thiolase, no gene assigned.
- 6 H+ [periplasm] + Benzoyl-CoA [cytosol] + Ferredoxin (reduced form 4:2) [cytosol] <=> 4 H+ [cytosol] + Cyclohexa-1,5-dienecarbonyl-CoA [cytosol] + Ferredoxin (oxidized form 4:2) [cytosol]. BenzoylCoA reductase (Ech associated, periplasm) 6 protons, no gene assigned.
- H2O + Cyclohexa-1,5-dienecarbonyl-CoA <=> 6-Hydroxycyclohex-1-ene-1-carboxyl-CoA in the cytosol. Cyclohexa-1,5-dienecarbonyl-CoA hydro-lyase (EC 4.2.1.100), encoded by WP_054817421.1.
- NAD+ + 6-Hydroxycyclohex-1-ene-1-carboxyl-CoA <=> 5 H+ + NADH + 6-oxocyclohex-1-ene-1-carboxyl-CoA in the cytosol. 6-hydroxycyclohex-1-ene-1-carbonyl CoA dehydrogenase (EC 1.1.1.368), no gene assigned.
- 4 H+ + Succinyl-CoA + Benzoate <=> Succinate + Benzoyl-CoA in the cytosol. Succinyl:benzoate CoA transferase, no gene assigned.
- 4-Hydroxybenzoate + Succinyl-CoA <=> Succinate + 4 hydroxybenoyl CoA in the cytosol. Succinyl:4-hydroxybenzoate CoA transferase, no gene assigned.
- NAD+ + Benzyl alcohol <=> H+ + NADH + Benzaldehyde in the cytosol. Benzyl alcohol dehydrogenase (EC 1.1.1.90), encoded by WP_054819790.1.
- H2O + NAD+ + Benzaldehyde => 2 H+ + NADH + Benzoate in the cytosol. Benzaldehyde dehydrogenase (EC 1.2.1.29), encoded by WP_062410227.1.
- ATP + CoA + 4 H+ + Benzoate => AMP + Diphosphate + Benzoyl-CoA in the cytosol. Benzoate CoA ligase (EC 6.2.1.25), encoded by WP_062409572.1.
- 3-Hydroxypimelyl-CoA => 4 H+ + 2 H2O + 6-oxocyclohex-1-ene-1-carboxyl-CoA in the cytosol. 6-oxo-cyclohex-1-ene-carbonyl-CoA hydrolase (EC 3.7.1.21), no gene assigned.
- H2O + NAD+ + 4-Hydroxybenzaldehyde => 4-Hydroxybenzoate + 2 H+ + NADH in the cytosol. VNDH 2 (EC 1.2.1.64), encoded by WP_062410227.1.
- 4-Hydroxybenzoate + ATP + CoA => AMP + Diphosphate + 4 hydroxybenoyl CoA in the cytosol. 4-hydroxybenzoate--coenzyme A ligase (EC 6.2.1.27), encoded by WP_062409572.1.

Subsystem: Aromatic Compound degradation